EMBL GEMs Pelomonas puraquae CCUG 52769: Glycolysis / Gluconeogenesis
Organism: Pelomonas puraquae CCUG 52769
23 reactions and 30 genes.
The model file names no subsystems; reactions are grouped by the subsystem or pathway that their identifiers have in BiGG, VMH, KEGG or MetaCyc, so a group may be only a fragment of its pathway.

- Ethanol + NADP+ <-> Acetaldehyde + H+ + NADPH in the cytosol. Alcohol dehydrogenase (ethanol, NADP) (EC 1.1.1.1, 1.1.1.184, 1.1.1.2), encoded by WP_088484184.1.
- D-Glycerate 2-phosphate <-> H2O + Phosphoenolpyruvate in the cytosol. Enolase (EC 4.2.1.11), encoded by WP_088481412.1.
- ADP + H+ + Phosphoenolpyruvate -> ATP + Pyruvate in the cytosol. Pyruvate kinase (EC 2.7.1.40), encoded by WP_088483629.1 or WP_088485227.1.
- L-Lactate + NAD+ <-> H+ + NADH + Pyruvate in the cytosol. L-lactate dehydrogenase (EC 1.1.1.27), encoded by WP_088485538.1.
- CoA + NAD+ + Pyruvate -> Acetyl-CoA + CO2 + NADH in the cytosol. Pyruvate dehydrogenase (EC 2.3.1.12), encoded by (WP_088481853.1 and WP_088483483.1 and WP_088483484.1) or (WP_088483482.1 and WP_088483483.1 and WP_088483484.1).
- ATP + H2O + Pyruvate -> AMP + 2 H+ + Phosphoenolpyruvate + Phosphate in the cytosol. Phosphoenolpyruvate synthase (EC 2.7.9.2), encoded by WP_088481806.1.
- Beta D glucose 6 phosphate <-> D-Fructose 6-phosphate in the cytosol. Glucose 6 phosphate isomerase (EC 5.3.1.9), encoded by WP_088482210.1.
- ATP + D-Fructose 6-phosphate -> ADP + D-Fructose 1,6-bisphosphate + H+ in the cytosol. Phosphofructokinase (EC 2.7.1.11), encoded by WP_088483015.1.
- D-Fructose 1,6-bisphosphate <-> Dihydroxyacetone phosphate + Glyceraldehyde 3-phosphate in the cytosol. Fructose-bisphosphate aldolase (EC 4.1.2.13), encoded by WP_088485476.1.
- Dihydroxyacetone phosphate <-> Glyceraldehyde 3-phosphate in the cytosol. Triose-phosphate isomerase (EC 5.3.1.1), encoded by WP_088481282.1.
- Glyceraldehyde 3-phosphate + NAD+ + Phosphate <-> 3-Phospho-D-glyceroyl phosphate + H+ + NADH in the cytosol. Glyceraldehyde-3-phosphate dehydrogenase (EC 1.2.1.59), encoded by WP_088482920.1 or WP_088485759.1.
- 3-Phospho-D-glycerate + ATP <-> 3-Phospho-D-glyceroyl phosphate + ADP in the cytosol. Phosphoglycerate kinase (EC 2.7.2.3), encoded by WP_088485222.1.
- D-Fructose 1,6-bisphosphate + H2O -> D-Fructose 6-phosphate + Phosphate in the cytosol. Fructose-bisphosphatase (EC 3.1.3.11), encoded by WP_088483913.1.
- D-Glucose 6-phosphate <-> D-Fructose 6-phosphate in the cytosol. Glucose-6-phosphate isomerase (EC 5.3.1.9), encoded by WP_088482210.1.
- ATP + D-Glucose -> ADP + D-Glucose 6-phosphate + H+ in the cytosol. Hexokinase (D-glucose:ATP) (EC 2.7.1.2), encoded by WP_088484948.1 or WP_088486083.1.
- GTP + Oxaloacetate -> CO2 + GDP + Phosphoenolpyruvate in the cytosol. PEPCK re (EC 4.1.1.32), encoded by WP_088485389.1.
- D-Glycerate 2-phosphate <-> 3-Phospho-D-glycerate in the cytosol. Phosphoglycerate mutase (EC 5.4.2.12), encoded by WP_088482107.1 or WP_088485749.1.
- Glycogen -> Branching glycogen in the cytosol. 1,4-alpha-glucan branching enzyme (glycogen -> bglycogen) (EC 2.4.1.18), encoded by WP_088484967.1.
- Branching glycogen + Phosphate -> D-Glucose 1-phosphate in the cytosol. Glycogen phosphorylase (EC 2.4.1.1), encoded by WP_088485042.1.
- ATP + D-Glucose 1-phosphate + H+ -> ADPglucose + Diphosphate in the cytosol. Glucose-1-phosphate adenylyltransferase (EC 2.7.7.27), encoded by WP_088481563.1 or WP_088481810.1.
- ADPglucose -> ADP + Glycogen + H+ in the cytosol. Glycogen synthase (ADPGlc) (EC 2.4.1.21), encoded by WP_088481809.1 or WP_088482017.1.
- Glycogen + Phosphate -> D-Glucose 1-phosphate in the cytosol. Glycogen phosphorylase, encoded by WP_088485042.1.
- Branching glycogen -> Glycogen in the cytosol. Glycogen debranching enzyme (bglycogen -> glycogen) (EC 2.4.1.18), encoded by WP_088484968.1.